DNA damage response > base excision repair (BER) > DNA ligase (LIG1)
Miscanthus sinensis, MapMan bin assignment (PLAZA 5.0)

Identifier: 14.5.5
Parent bin: DNA damage response > base excision repair (BER)

Genes assigned to this bin (2):
- Misin01G188300
- Misin02G189500
